Peptidoglycan biosynthesis in Aquitalea aquatica

Class: Cell wall biogenesis. Proteins placed by automatic annotation (unreviewed entries).

Member: D-alanine--D-alanine ligase (EC 6.3.2.4). Genes: ddl (H2Z84_15540, A0A838YGD1)
  2 D-alanine + ATP = D-alanyl-D-alanine + ADP + phosphate + H(+) [RHEA:11224]
Member: UDP-N-acetylmuramate dehydrogenase (EC 1.3.1.98). Genes: murB (H2Z84_19880, A0A838YJ90)
  UDP-N-acetyl-alpha-D-muramate + NADP(+) = UDP-N-acetyl-3-O-(1-carboxyvinyl)-alpha-D-glucosamine + NADPH + H(+) [RHEA:12248]
Member: glutamate racemase (EC 5.1.1.3). Genes: murI (H2Z84_10430, A0A838Y2A0)
  L-glutamate = D-glutamate [RHEA:12813]
Member: UDP-N-acetylmuramoyl-L-alanine--D-glutamate ligase (EC 6.3.2.9). Genes: murD (H2Z84_15520, A0A838Y2X1)
  UDP-N-acetyl-alpha-D-muramoyl-L-alanine + D-glutamate + ATP = UDP-N-acetyl-alpha-D-muramoyl-L-alanyl-D-glutamate + ADP + phosphate + H(+) [RHEA:16429]
Member: UDP-N-acetylglucosamine 1-carboxyvinyltransferase (EC 2.5.1.7). Genes: murA (H2Z84_04380, A0A838Y143)
  phosphoenolpyruvate + UDP-N-acetyl-alpha-D-glucosamine = UDP-N-acetyl-3-O-(1-carboxyvinyl)-alpha-D-glucosamine + phosphate [RHEA:18681]
Member: UDP-N-acetylmuramate--L-alanine ligase (EC 6.3.2.8). Genes: murC (H2Z84_15535, A0A838Y3A4)
  UDP-N-acetyl-alpha-D-muramate + L-alanine + ATP = UDP-N-acetyl-alpha-D-muramoyl-L-alanine + ADP + phosphate + H(+) [RHEA:23372]
Member: UDP-N-acetylmuramoyl-L-alanyl-D-glutamate--2,6-diaminopimelate ligase (EC 6.3.2.13). Genes: murE (H2Z84_15505, A0A838YBB2)
  UDP-N-acetyl-alpha-D-muramoyl-L-alanyl-D-glutamate + meso-2,6-diaminopimelate + ATP = UDP-N-acetyl-alpha-D-muramoyl-L-alanyl-gamma-D-glutamyl-meso-2,6-diaminopimelate + ADP + phosphate + H(+) [RHEA:23676]
Member: peptidoglycan glycosyltransferase (EC 2.4.99.28). Genes: pbpC (H2Z84_11040, A0A838Y166), mtgA (H2Z84_01865, A0A838Y8L6), H2Z84_06600 (A0A838YBL8), rodA (H2Z84_15445, A0A838YFD0), ftsW (H2Z84_15525, A0A838YGQ8)
  [GlcNAc-(1->4)-Mur2Ac(oyl-L-Ala-gamma-D-Glu-L-Lys-D-Ala-D-Ala)](n)-di-trans,octa-cis-undecaprenyl diphosphate + beta-D-GlcNAc-(1->4)-Mur2Ac(oyl-L-Ala-gamma-D-Glu-L-Lys-D-Ala-D-Ala)-di-trans,octa-cis-undecaprenyl diphosphate = [GlcNAc-(1->4)-Mur2Ac(oyl-L-Ala-gamma-D-Glu-L-Lys-D-Ala-D-Ala)](n+1)-di-trans,octa-cis-undecaprenyl diphosphate + di-trans,octa-cis-undecaprenyl diphosphate + H(+) [RHEA:23708]
Member: UDP-N-acetylmuramoyl-tripeptide--D-alanyl-D-alanine ligase (EC 6.3.2.10). Genes: murF (H2Z84_15510, A0A838Y7D5)
  D-alanyl-D-alanine + UDP-N-acetyl-alpha-D-muramoyl-L-alanyl-gamma-D-glutamyl-meso-2,6-diaminopimelate + ATP = UDP-N-acetyl-alpha-D-muramoyl-L-alanyl-gamma-D-glutamyl-meso-2,6-diaminopimeloyl-D-alanyl-D-alanine + ADP + phosphate + H(+) [RHEA:28374]
Member: phospho-N-acetylmuramoyl-pentapeptide-transferase (EC 2.7.8.13). Genes: mraY (H2Z84_15515, A0A838YB68)
  UDP-N-acetyl-alpha-D-muramoyl-L-alanyl-gamma-D-glutamyl-meso-2,6-diaminopimeloyl-D-alanyl-D-alanine + di-trans,octa-cis-undecaprenyl phosphate = di-trans,octa-cis-undecaprenyl diphospho-N-acetyl-alpha-D-muramoyl-L-alanyl-D-glutamyl-meso-2,6-diaminopimeloyl-D-alanyl-D-alanine + UMP [RHEA:28386]
Member: undecaprenyldiphospho-muramoylpentapeptide beta-N-acetylglucosaminyltransferase (EC 2.4.1.227). Genes: murG (H2Z84_15530, A0A838Y8T5)
  di-trans,octa-cis-undecaprenyl diphospho-N-acetyl-alpha-D-muramoyl-L-alanyl-D-glutamyl-meso-2,6-diaminopimeloyl-D-alanyl-D-alanine + UDP-N-acetyl-alpha-D-glucosamine = di-trans,octa-cis-undecaprenyl diphospho-[N-acetyl-alpha-D-glucosaminyl-(1->4)]-N-acetyl-alpha-D-muramoyl-L-alanyl-D-glutamyl-meso-2,6-diaminopimeloyl-D-alanyl-D-alanine + UDP + H(+) [RHEA:31227]
Other members. Genes: H2Z84_05655 (A0A838Y1U3), H2Z84_13005 (A0A838Y251), mrdA (H2Z84_15450, A0A838Y4Z8), ftsI (H2Z84_15500, A0A838Y509), H2Z84_20295 (A0A838Y5H3), murJ (H2Z84_05910, A0A838Y5Q9)
